Alanine and Aspartate Metabolism in Devosia psychrophila Cr7 05
Subsystem of EMBL GEMs Devosia psychrophila Cr7 05, a genome-scale metabolic model of Devosia psychrophila Cr7 05. It holds 6 reactions and 12 genes.
The model file names no subsystems; reactions are grouped by the subsystem or pathway that their identifiers have in BiGG, VMH, KEGG or MetaCyc, so a group may be only a fragment of its pathway.

- L-Alanine ⇌ D-Alanine in the cytosol. Alanine racemase (EC 5.1.1.1), encoded by WP_046169337.1.
- D-Alanine + FAD + H2O → FADH2 + Ammonium + Pyruvate in the cytosol. D-Amino acid dehydrogenase (EC 1.4.99.1), encoded by WP_046173060.1.
- 2-Oxoglutarate + L-Alanine ⇌ L-Glutamate + Pyruvate in the cytosol. L-alanine transaminase (EC 2.6.1.2), encoded by WP_046170517.1 or WP_046172065.1.
- 2-Oxoglutarate + L-Aspartate ⇌ L-Glutamate + Oxaloacetate in the cytosol. Aspartate transaminase (EC 2.6.1.1), encoded by WP_046169262.1 or WP_046170706.1 or WP_046171748.1 or WP_046172791.1 or WP_046172990.1.
- L-Asparagine + H2O → L-Aspartate + Ammonium in the cytosol. L-asparaginase (EC 3.5.1.38), encoded by WP_046170541.1.
- L-Aspartate + ATP + L-Glutamine + H2O → AMP + L-Asparagine + L-Glutamate + H+ + Diphosphate in the cytosol. Asparagine synthase (glutamine-hydrolysing) (EC 6.3.5.4), encoded by WP_046169383.1 or WP_074797845.1.